Disease: peroxisome biogenesis disorder 11B
Species: Mus musculus
Database: Rat Genome Database disease ontology annotations
Description: A peroxisomal biogenesis disorder that is characterized by the overlapping phenotypes of neonatal adrenoleukodystrophy and infantile Refsum disease and that has material basis in homozygous mutation in the PEX13 gene on chromosome 2p15.
Identifier: DOID:0081439
Synonyms: PBD11B
Parent terms: is a autosomal recessive disease; is a peroxisomal biogenesis disorder
Evidence codes: ISO sequence orthology

Genes annotated directly (1):
- Pex13 (peroxisomal biogenesis factor 13): ISO from OMIM; ISO from ClinVar PMID:10332040
